A KEGG organism pathway
Organism: Enterococcus devriesei (Prokaryotes > Bacteria > Bacilli > Enterococcus)
The steps and any description are KEGG's general ones. This genome's genes are matched to them by orthology.
Only part of this genome's gene assignments is listed here.

Reaction sequence 1 (genes listed for only part of it):
Step 1: Malonyl-[acyl-carrier protein] => Malonyl-[acp] methyl ester. Reaction R09543.
Step 2: Malonyl-[acp] methyl ester => 3-Ketoglutaryl-[acp] methyl ester. Malonyl-[acp] methyl ester + Malonyl-[acyl-carrier protein] <=> 3-Ketoglutaryl-[acp] methyl ester + CO2 + Acyl-carrier protein (R10115, EC 2.3.1.179). Catalysed by 3-oxoacyl-[acyl-carrier-protein] synthase II: fabF (AAEO79_08605).
Step 3: 3-Ketoglutaryl-[acp] methyl ester => 3-Hydroxyglutaryl-[acp] methyl ester. 3-Ketoglutaryl-[acp] methyl ester + NADPH + H+ <=> 3-Hydroxyglutaryl-[acp] methyl ester + NADP+ (R10116, EC 1.1.1.100). Catalysed by 3-oxoacyl-[acyl-carrier protein] reductase: AAEO79_00525, AAEO79_03170, fabG (AAEO79_08610).
Step 4: 3-Hydroxyglutaryl-[acp] methyl ester => Enoylglutaryl-[acp] methyl ester. 3-Hydroxyglutaryl-[acp] methyl ester <=> Enoylglutaryl-[acp] methyl ester + H2O (R10117, EC 4.2.1.59). Catalysed by 3-hydroxyacyl-[acyl-carrier-protein] dehydratase: fabZ (AAEO79_06405), fabZ (AAEO79_08595).
Step 5: Enoylglutaryl-[acp] methyl ester => Glutaryl-[acp] methyl ester. Enoylglutaryl-[acp] methyl ester + NADPH + H+ <=> Glutaryl-[acp] methyl ester + NADP+ (R10118, EC 1.3.1.10). Catalysed by enoyl-[acyl-carrier protein] reductase I: fabI (AAEO79_06400).
Step 6: Glutaryl-[acp] methyl ester => 3-Ketopimeloyl-[acp] methyl ester. Glutaryl-[acp] methyl ester + Malonyl-[acyl-carrier protein] <=> 3-Ketopimeloyl-[acp] methyl ester + CO2 + Acyl-carrier protein (R10119, EC 2.3.1.179). Catalysed by 3-oxoacyl-[acyl-carrier-protein] synthase II: fabF.
Step 7: 3-Ketopimeloyl-[acp] methyl ester => 3-Hydroxypimeloyl-[acp] methyl ester. 3-Ketopimeloyl-[acp] methyl ester + NADPH + H+ <=> 3-Hydroxypimeloyl-[acp] methyl ester + NADP+ (R10120, EC 1.1.1.100). Catalysed by 3-oxoacyl-[acyl-carrier protein] reductase: AAEO79_00525, AAEO79_03170, fabG.
Step 8: 3-Hydroxypimeloyl-[acp] methyl ester => Enoylpimeloyl-[acp] methyl ester. 3-Hydroxypimeloyl-[acp] methyl ester <=> Enoylpimeloyl-[acp] methyl ester + H2O (R10121, EC 4.2.1.59). Catalysed by 3-hydroxyacyl-[acyl-carrier-protein] dehydratase: fabZ.
Step 9: Enoylpimeloyl-[acp] methyl ester => Pimeloyl-[acyl-carrier protein] methyl ester. Enoylpimeloyl-[acp] methyl ester + NADPH + H+ <=> Pimeloyl-[acyl-carrier protein] methyl ester + NADP+ (R10122, EC 1.3.1.10). Catalysed by enoyl-[acyl-carrier protein] reductase I: fabI.
Step 10: Pimeloyl-[acyl-carrier protein] methyl ester => Pimeloyl-[acyl-carrier protein]. Reaction R09725.

Further reactions:
  Biotin => Biotinyl-5'-AMP. ATP + Biotin <=> Diphosphate + Biotinyl-5'-AMP (R01074, EC 6.3.4.15). Catalysed by BirA family transcriptional regulator, biotin operon repressor / biotin---[acetyl-CoA-carboxylase] ligase: AAEO79_13195.
  Biotinyl-5'-AMP => Holo-[carboxylase]. Biotinyl-5'-AMP + Apo-[carboxylase] <=> AMP + Holo-[carboxylase] (R05145, EC 6.3.4.15). Catalysed by BirA family transcriptional regulator, biotin operon repressor / biotin---[acetyl-CoA-carboxylase] ligase: AAEO79_13195.

This pathway is Biotin metabolism - Enterococcus devriesei.
KEGG pathway ede00780
Class: Metabolism > Metabolism of cofactors and vitamins

Biotin (vitamin H or vitamin B7) is the essential cofactor of biotin-dependent carboxylases, such as pyruvate carboxylase and acetyl-CoA carboxylase. Mammals cannot synthesize biotin, while in bacteria, fungi, and plants it is synthesized from pimelate thioester through different pathways. In E. coli and many organisms, pimelate thioester is derived from malonyl-ACP. The pathway starts with the methylation to malonyl-ACP methyl ester, followed by the fatty acid chain elongation cycle to form pimeloyl-ACP methyl ester, which is then demethylated to form pimeloyl-ACP. Pimeloyl-ACP is converted to biotin through the final four steps in the biotin bicyclic ring assembly, which are conserved among biotin-producing organisms. In B. subtilis, biotin is derived from pimeloyl-ACP formed by oxidative cleavage of long-chain acyl-ACPs. Some bacteria synthesize biotin from pimeloyl-CoA derived from pimelate. Biotin is covalently attached to biotin-dependent carboxylase by biotin protein ligase, also known as holocarboxylase synthase in mammals, to form an active holocarboxylase. After degradation of the biotinylated carboxylase into biocytin, it is further degraded by biotinidase to release free biotin, which is recycled in holocarboxylase synthesis. Biotin is catabolized by beta-oxidation of the valeric acid side chain or oxidation of sulfur in the heterocyclic ring.
